A KEGG organism pathway
Organism: Dyadobacter chenhuakuii (Prokaryotes > Bacteria > Bacteroidota > Dyadobacter)
The steps and any description are KEGG's general ones. This genome's genes are matched to them by orthology.

[Reaction sequence 1]
1) Phosphoenolpyruvate + CO2 => Oxaloacetate. Orthophosphate + Oxaloacetate <=> H2O + Phosphoenolpyruvate + CO2 (R00345, EC 4.1.1.31). Catalysed by phosphoenolpyruvate carboxylase: NFI80_17845.
2) Oxaloacetate => (S)-Malate. (S)-Malate + NAD+ <=> Oxaloacetate + NADH + H+ (R00342, EC 1.1.1.37). Catalysed by malate dehydrogenase: mdh (NFI80_14865).

[Reaction sequence 2 (genes listed for only part of it)]
1) CO2 + D-Ribulose 1,5-bisphosphate => 3-Phospho-D-glycerate. Reaction R00024. No gene is listed for this step.
2) 3-Phospho-D-glycerate => 3-Phospho-D-glyceroyl phosphate. ATP + 3-Phospho-D-glycerate <=> ADP + 3-Phospho-D-glyceroyl phosphate (R01512, EC 2.7.2.3). Catalysed by phosphoglycerate kinase: NFI80_23960.
3) 3-Phospho-D-glyceroyl phosphate => D-Glyceraldehyde 3-phosphate. D-Glyceraldehyde 3-phosphate + Orthophosphate + NAD+ <=> 3-Phospho-D-glyceroyl phosphate + NADH + H+ (R01061, EC 1.2.1.12). Catalysed by glyceraldehyde 3-phosphate dehydrogenase (phosphorylating): gap (NFI80_06515).
4) D-Glyceraldehyde 3-phosphate <=> Glycerone phosphate (R01015, EC 5.3.1.1). Catalysed by triosephosphate isomerase (TIM): tpiA (NFI80_18120).
5) D-Glyceraldehyde 3-phosphate + Glycerone phosphate => D-Fructose 1,6-bisphosphate. D-Fructose 1,6-bisphosphate <=> Glycerone phosphate + D-Glyceraldehyde 3-phosphate (R01068, EC 4.1.2.13). Catalysed by fructose-bisphosphate aldolase, class II: NFI80_10630, fbaA (NFI80_24035).
6) D-Fructose 1,6-bisphosphate => D-Fructose 6-phosphate. D-Fructose 1,6-bisphosphate + H2O <=> D-Fructose 6-phosphate + Orthophosphate (R00762, EC 3.1.3.11). Catalysed by fructose-1,6-bisphosphatase I: fbp (NFI80_04485).
7) D-Fructose 6-phosphate + D-Glyceraldehyde 3-phosphate <=> D-Erythrose 4-phosphate + D-Xylulose 5-phosphate (R01067, EC 2.2.1.1). Catalysed by transketolase: NFI80_04450, NFI80_04455, NFI80_11765, NFI80_11775, NFI80_22800, NFI80_22805.
8) D-Erythrose 4-phosphate + Glycerone phosphate => Sedoheptulose 1,7-bisphosphate. Sedoheptulose 1,7-bisphosphate <=> Glycerone phosphate + D-Erythrose 4-phosphate (R01829, EC 4.1.2.13). Catalysed by fructose-bisphosphate aldolase, class II: NFI80_10630, fbaA.
9) From the product of step 7: D-Erythrose 4-phosphate + D-Fructose 6-phosphate => Sedoheptulose 7-phosphate + D-Glyceraldehyde 3-phosphate. Sedoheptulose 7-phosphate + D-Glyceraldehyde 3-phosphate <=> D-Erythrose 4-phosphate + D-Fructose 6-phosphate (R08575, EC 2.2.1.2). Catalysed by transaldolase: fsa (NFI80_12040), tal (NFI80_22385).
10) From the product of step 8: Sedoheptulose 1,7-bisphosphate => Sedoheptulose 7-phosphate. Reaction R01845. No gene is listed for this step.
11) Sedoheptulose 7-phosphate + D-Glyceraldehyde 3-phosphate <=> D-Ribose 5-phosphate + D-Xylulose 5-phosphate (R01641, EC 2.2.1.1). Catalysed by transketolase: NFI80_04450, NFI80_04455, NFI80_11765, NFI80_11775, NFI80_22800, NFI80_22805.
12) D-Ribose 5-phosphate <=> D-Ribulose 5-phosphate (R01056, EC 5.3.1.6). Catalysed by ribose 5-phosphate isomerase B: NFI80_09875, rpiB (NFI80_12835).
13) From the product of step 11: D-Xylulose 5-phosphate => D-Ribulose 5-phosphate. D-Ribulose 5-phosphate <=> D-Xylulose 5-phosphate (R01529, EC 5.1.3.1). Catalysed by ribulose-phosphate 3-epimerase: rpe (NFI80_11745).
14) D-Ribulose 5-phosphate => D-Ribulose 1,5-bisphosphate. Reaction R01523. No gene is listed for this step.

[Further reactions]
  (S)-Malate <=> Pyruvate + CO2. (S)-Malate + NADP+ <=> Pyruvate + CO2 + NADPH + H+ (R00216, EC 1.1.1.40). Catalysed by malate dehydrogenase (oxaloacetate-decarboxylating)(NADP+): NFI80_09970.

Name of this pathway: Carbon fixation in photosynthetic organisms - Dyadobacter chenhuakuii
KEGG pathway dyc00710
Class: Metabolism > Energy metabolism

[Modules complete in this genome]
  CAM (Crassulacean acid metabolism), dark (M00168)
